RNA processing > pre-mRNA splicing > U2-type-intron-specific major spliceosome > U1 small nuclear ribonucleoprotein particle (snRNP) > accessory protein activities > pre-mRNA splicing factor (RBM25)
Chenopodium quinoa, MapMan bin assignment (PLAZA 5.0)

Identifier: 16.2.1.1.5.1
Parent bin: RNA processing > pre-mRNA splicing > U2-type-intron-specific major spliceosome > U1 small nuclear ribonucleoprotein particle (snRNP) > accessory protein activities

Genes assigned to this bin (2):
- AUR62005371
- AUR62014033
